Organism: Utricularia gibba
Source: MapMan bin assignment (PLAZA 5.0)

Genes assigned to this bin (2):
- unitig_0.g1437
- unitig_0.g1436

MapMan bin: Phytohormone action > ethylene > perception and signal transduction > EIN2-stabilizing factor (MHZ3)
Identifier: 11.5.2.7
Parent bin: Phytohormone action > ethylene > perception and signal transduction
